A KEGG organism pathway
Organism: Paenibacillus algicola (Prokaryotes > Bacteria > Bacilli > Paenibacillus)
Projected from a reference pathway through KEGG orthologs, so not all of it need apply to this organism.

## Reactions
4-Hydroxy-2-oxopentanoate => Pyruvate + Acetaldehyde. Acetaldehyde + Pyruvate <=> 4-Hydroxy-2-oxopentanoate (R00750, EC 4.1.3.39). Catalysed by 4-hydroxy 2-oxovalerate aldolase: E6C60_3197.
2-Hydroxy-5-methyl-cis,cis-muconate <=> 2-Oxo-5-methyl-cis-muconate (R05389, EC 5.3.2.6). Catalysed by 4-oxalocrotonate tautomerase: E6C60_2667.

This pathway is Xylene degradation - Paenibacillus algicola.
KEGG pathway palo00622
Class: Metabolism > Xenobiotics biodegradation and metabolism
